16bestgem Pythium ultimum: dTMP de novo biosynthesis (mitochondrial)
Organism: Globisporangium ultimum
3 reactions and 9 genes.

- a 7,8-dihydrofolate + NADPH + H+ => a tetrahydrofolate + NADP+ in the cytosol. 5,6,7,8-Tetrahydrofolate:NADP+ oxidoreductase, encoded by (PYU1_T010493) or (PYU1_T013367).
- L-serine + a tetrahydrofolate <=> glycine + a 5,10-methylenetetrahydrofolate + H2O in the cytosol. 5,10-Methylenetetrahydrofolate:glycine hydroxymethyltransferase, encoded by (PYU1_T013082) or (PYU1_T000527).
- a 5,10-methylenetetrahydrofolate + dUMP => dTMP + a 7,8-dihydrofolate in the cytosol. 5,10-Methylenetetrahydrofolate:dUMP C-methyltransferase, encoded by (PYU1_T010493) or (PYU1_T013367) or (PYU1_T002256) or (PYU1_T013934) or (PYU1_T001669) or (PYU1_T005891) or (PYU1_T006895).